# Crls1
Organism: Mus musculus (translated from human by orthology)
Evidence: text mining, prediction, high-throughput screens or automatic expansion of pathway diagrams; not curated as such by hand
Identifier: Q80ZM8
Protein name: Cardiolipin synthase (CMP-forming)

Text-mined or predicted regulation:
Transcription factors without a cited paper, each regulates transcription of Crls1: Atf3, Tbp, Tcf4 [ENCODE-proximal]; Cebpa, Ctcf, Ets1, Fos, Foxp1, Hnf4a, Stat1, Tfap2c [PAZAR, DoRothEA confidence D]